Organism: Alcanivorax profundi. Proteins placed by automatic annotation (unreviewed entries).

Member: 6-carboxytetrahydropterin synthase (EC 4.1.2.50). Genes: D4A39_15305 (A0A418XU16)
  7,8-dihydroneopterin 3'-triphosphate + H2O = 6-carboxy-5,6,7,8-tetrahydropterin + triphosphate + acetaldehyde + 2 H(+) [RHEA:27966]
Member: 7-carboxy-7-deazaguanine synthase (EC 4.3.99.3). Genes: queE (D4A39_00340, A0A418Y1E8)
  6-carboxy-5,6,7,8-tetrahydropterin + H(+) = 7-carboxy-7-carbaguanine + NH4(+) [RHEA:27974]
Member: 7-cyano-7-deazaguanine synthase (EC 6.3.4.20). Genes: queC (D4A39_00345, A0A418Y1H5)
  7-carboxy-7-carbaguanine + NH4(+) + 2 ATP = 7-cyano-7-carbaguanine + 2 AMP + 2 diphosphate + 2 H(+) [RHEA:27982]

Pathway: 7-cyano-7-deazaguanine biosynthesis (purine metabolism) in Alcanivorax profundi.
